# RNA degradation - Sesamum indicum (sesame)
KEGG pathway sind03018
Organism: Sesamum indicum (sesame) (Eukaryotes > Plants > Eudicots > Sesame family)
The steps and any description are KEGG's general ones. This genome's genes are matched to them by orthology.
Class: Genetic Information Processing > Folding, sorting and degradation

The correct processing, quality control and turnover of cellular RNA molecules are critical to many aspects in the expression of genetic information. In eukaryotes, two major pathways of mRNA decay exist and both pathways are initiated by poly(A) shortening of the mRNA. In the 5' to 3' pathway, this is followed by decapping which then permits the 5' to 3' exonucleolytic degradation of transcripts. In the 3' to 5' pathway, the exosome, a large multisubunit complex, plays a key role. The exosome exists in archaeal cells, too. In bacteria, endoribonuclease E, a key enzyme involved in RNA decay and processing, organizes a protein complex called degradosome. RNase E or R interacts with the phosphate-dependent exoribonuclease polynucleotide phosphorylase, DEAD-box helicases, and additional factors in the RNA-degrading complex.

## Interactions and regulation (reference wiring, genes placed by orthology)
Key: -> activation, -| inhibition, => induced expression, =| repressed expression, --- binding, -+- dissociation, ..> indirect effect, -/- lost interaction, ... state change.
105168752 [PABPC] group (105168752 [PABPC], 105157835 [PABPC], 105159137 [PABPC], 105159138 [PABPC], 105178857 [PABPC], 105174151 [PABPC], 105172706 [PABPC], 105172707 [PABPC], 105179514 [PABPC]) -> 105158320 [CNOT7_8] group (105158320 [CNOT7_8], 105158176 [CNOT7_8], 105161726 [CNOT7_8], 105165061 [CNOT7_8], 105165072 [CNOT7_8], 105170051 [CNOT7_8], 105174007 [CNOT7_8], 105171022 [CNOT7_8])

## Genes
105161213: LOW QUALITY PROTEIN: uncharacterized protein LOC105161213 [K07573]
RRP4 (105163224): exosome complex component RRP4 homolog [K03679]
105157210: putative exosome complex component rrp40 [K03681]
105162548: exosome complex component RRP43 isoform X1 [K12586]
RRP41L (105170281): exosome complex component RRP41-like [K12587]
105172144: exosome complex component RRP42 [K12589]
RRP41 (105173370): exosome complex component RRP41 homolog [K11600]
105164746: exosome complex exonuclease RRP46 homolog [K12590]
105170905: exosome complex component RRP45A isoform X1 [K03678]
EMB2763 (105176004): exosome complex exonuclease RRP44 homolog A [K12585; EC 3.1.13.-]
105173921: protein RRP6-like 2 [K12591; EC 3.1.13.-]
105164869: nuclear nucleic acid-binding protein C1D [K12592]
LOC105170435 (105170435): uncharacterized protein LOC105170435 isoform X1 [K12593]
105165808: non-canonical poly(A) RNA polymerase PAPD5 [K03514; EC 2.7.7.19]
105161994: DExH-box ATP-dependent RNA helicase DExH10 [K12598; EC 5.6.2.6]
MTR4 (105172506): DExH-box ATP-dependent RNA helicase DExH9 isoform X1 [K12598; EC 5.6.2.6]
105173854: DExH-box ATP-dependent RNA helicase DExH10 isoform X1 [K12598; EC 5.6.2.6]
105163873: DExH-box ATP-dependent RNA helicase DExH11 [K12599; EC 5.6.2.6]
105172257: tetratricopeptide repeat protein SKI3 [K12600]
VIP3 (105161895): WD repeat-containing protein VIP3 [K12602]
105159657: carbon catabolite repressor protein 4 homolog 1 [K12603; EC 3.1.13.4]
105162483: carbon catabolite repressor protein 4 homolog 1-like [K12603; EC 3.1.13.4]
105164983: carbon catabolite repressor protein 4 homolog 4-like isoform X1 [K12603; EC 3.1.13.4]
LOC105170897 (105170897): CCR4-NOT transcription complex subunit 1 isoform X1 [K12604]
105164140: probable NOT transcription complex subunit VIP2 isoform X1 [K12605]
105170364: probable NOT transcription complex subunit VIP2 isoform X1 [K12605]
105162452: general negative regulator of transcription subunit 3 isoform X1 [K12580]
105161135: uncharacterized protein LOC105161135 [K10643; EC 2.3.2.27]
105170344: uncharacterized protein LOC105170344 [K10643; EC 2.3.2.27]
105170680: uncharacterized protein LOC105170680 isoform X2 [K10643; EC 2.3.2.27]
105180132: putative general negative regulator of transcription C16C9.04c [K10643; EC 2.3.2.27]
105180209: uncharacterized protein LOC105180209 isoform X3 [K10643; EC 2.3.2.27]
105158320: probable CCR4-associated factor 1 homolog 6 [K12581]
105158176: probable CCR4-associated factor 1 homolog 7 [K12581]
105161726: probable CCR4-associated factor 1 homolog 9 [K12581]
105165061: probable CCR4-associated factor 1 homolog 7 [K12581]
105165072: probable CCR4-associated factor 1 homolog 7 [K12581]
105170051: probable CCR4-associated factor 1 homolog 11 [K12581]
105174007: probable CCR4-associated factor 1 homolog 9 isoform X1 [K12581]
105171022: probable CCR4-associated factor 1 homolog 11 [K12581]
105176674: cell differentiation protein RCD1 homolog [K12606]
105174887: cell differentiation protein RCD1 homolog [K12606]
105166457: CCR4-NOT transcription complex subunit 10 [K12607]
105163431: ABC transporter I family member 19 isoform X1 [K12608]
ABCI20 (105168979): ABC transporter I family member 20 [K12608]
105172450: ABC transporter I family member 20 [K12608]
105160404: DExH-box ATP-dependent RNA helicase DExH5, mitochondrial [K14442; EC 5.6.2.6]
105161717: DExH-box ATP-dependent RNA helicase DExH1 isoform X1 [K14442; EC 5.6.2.6]
105162448: DExH-box ATP-dependent RNA helicase DExH3 isoform X2 [K14442; EC 5.6.2.6]
ABO6 (105172288): DExH-box ATP-dependent RNA helicase DExH3 [K14442; EC 5.6.2.6]
105178669: DExH-box ATP-dependent RNA helicase DExH6 [K14442; EC 5.6.2.6]
LOH1 (105170850): uncharacterized CRM domain-containing protein At3g25440, chloroplastic [K01148; EC 3.1.13.4]
105170517: poly(A)-specific ribonuclease PARN-like isoform X1 [K01148; EC 3.1.13.4]
AHG2 (105176592): poly(A)-specific ribonuclease PARN [K01148; EC 3.1.13.4]
105168752: 30S ribosomal protein 2, chloroplastic [K13126]
105157835: polyadenylate-binding protein 6 isoform X1 [K13126]
105159137: polyadenylate-binding protein 8-like [K13126]
105159138: polyadenylate-binding protein 8-like [K13126]
105178857: polyadenylate-binding protein 3 [K13126]
105174151: polyadenylate-binding protein 7 [K13126]
105172706: polyadenylate-binding protein 2-like [K13126]
105172707: polyadenylate-binding protein 2-like [K13126]
105179514: polyadenylate-binding protein 7 [K13126]
105170039: mRNA-decapping enzyme-like protein isoform X1 [K12611; EC 3.-.-.-]
105171032: mRNA-decapping enzyme-like protein [K12611; EC 3.-.-.-]
105161100: mRNA-decapping enzyme subunit 2 isoform X1 [K12613; EC 3.6.1.62]
105166613: mRNA-decapping enzyme subunit 2 [K12613; EC 3.6.1.62]
105173177: DEAD-box ATP-dependent RNA helicase 8 [K12614; EC 5.6.2.7]
105172256: LOW QUALITY PROTEIN: DEAD-box ATP-dependent RNA helicase 8 [K12614; EC 5.6.2.7]
105164236: DEAD-box ATP-dependent RNA helicase 6-like [K12614; EC 5.6.2.7]
105157630: DEAD-box ATP-dependent RNA helicase 8 [K12614; EC 5.6.2.7]
105176560: enhancer of mRNA-decapping protein 4 [K12616]
105175012: enhancer of mRNA-decapping protein 4 [K12616]
105167432: protein PAT1 homolog 1 [K12617]
105176530: protein PAT1 homolog 1 [K12617]
105178578: uncharacterized protein LOC105178578 [K12617]
XRN3 (105166022): 5'-3' exoribonuclease 3 isoform X1 [K12619; EC 3.1.13.-]
105157818: sm-like protein LSM1B isoform X1 [K12620]
LSM1B (105163065): sm-like protein LSM1B [K12620]
LSM2 (105163231): sm-like protein LSM2 [K12621]
105165279: sm-like protein LSM2 isoform X1 [K12621]
105159404: sm-like protein LSM3A [K12622]
105179579: sm-like protein LSM3A [K12622]
105163141: sm-like protein LSM4 [K12623]
EMB1644 (105168921): probable U6 snRNA-associated Sm-like protein LSm4 [K12623]
SAD1 (105163505): sm-like protein LSM5 [K12624]
LSM6B (105155988): sm-like protein LSM36B [K12625]
105168051: sm-like protein LSM7 [K12626]
EMB2816 (105173476): sm-like protein LSM7 isoform X1 [K12626]
LSM8 (105175964): sm-like protein LSM8 [K12627]
ENO1 (105158049): enolase 1, chloroplastic [K01689; EC 4.2.1.11]
105179531: enolase-like [K01689; EC 4.2.1.11]
ENOC (105170371): cytosolic enolase 3 [K01689; EC 4.2.1.11]
105174126: enolase [K01689; EC 4.2.1.11]
RIF10 (105155735): probable polyribonucleotide nucleotidyltransferase 1, chloroplastic [K00962; EC 2.7.7.8]
105177110: polyribonucleotide nucleotidyltransferase 2, mitochondrial [K00962; EC 2.7.7.8]
105163818: uncharacterized protein LOC105163818 [K03654; EC 5.6.2.4]
PFK4 (105160653): ATP-dependent 6-phosphofructokinase 4, chloroplastic [K00850; EC 2.7.1.11]
105162025: ATP-dependent 6-phosphofructokinase 6 [K00850; EC 2.7.1.11]
105157834: ATP-dependent 6-phosphofructokinase 3-like [K00850; EC 2.7.1.11]
105164709: ATP-dependent 6-phosphofructokinase 6 [K00850; EC 2.7.1.11]
105178265: ATP-dependent 6-phosphofructokinase 5, chloroplastic [K00850; EC 2.7.1.11]
105173960: ATP-dependent 6-phosphofructokinase 6 [K00850; EC 2.7.1.11]
PFK2 (105175402): ATP-dependent 6-phosphofructokinase 2 [K00850; EC 2.7.1.11]
105173571: ATP-dependent 6-phosphofructokinase 6 [K00850; EC 2.7.1.11]
105176410: ATP-dependent 6-phosphofructokinase 5, chloroplastic [K00850; EC 2.7.1.11]
105169306: heat shock 70 kDa protein, mitochondrial-like [K04043]
105169310: heat shock 70 kDa protein, mitochondrial [K04043]
CPN60BETA4 (105161699): chaperonin 60 subunit beta 4, chloroplastic [K04077; EC 5.6.1.7]
HSP60-3A (105157756): chaperonin CPN60-like 2, mitochondrial [K04077; EC 5.6.1.7]
CPN60BETA2 (105170583): ruBisCO large subunit-binding protein subunit beta, chloroplastic [K04077; EC 5.6.1.7]
HSP60 (105171838): chaperonin CPN60-2, mitochondrial [K04077; EC 5.6.1.7]
